A KEGG organism pathway
Organism: Staphylococcus ureilyticus (Prokaryotes > Bacteria > Bacilli > Staphylococcus)
Derived from the reference map by orthology, which does not show that the pathway is active here.

Reactions:
* trans,trans-Farnesyl diphosphate => Presqualene diphosphate. 2 trans,trans-Farnesyl diphosphate <=> Diphosphate + Presqualene diphosphate (R00702, EC 2.5.1.21). Catalysed by farnesyl-diphosphate farnesyltransferase: MUA21_06995.
* Presqualene diphosphate => Squalene. Presqualene diphosphate + NADPH + H+ <=> Diphosphate + Squalene + NADP+ (R02872, EC 2.5.1.21). Catalysed by farnesyl-diphosphate farnesyltransferase: MUA21_06995.

This pathway is Steroid biosynthesis - Staphylococcus ureilyticus.
KEGG pathway sury00100
Class: Metabolism > Lipid metabolism
